Riboflavin metabolism - Nipponia nippon (crested ibis)
KEGG pathway nni00740
Organism: Nipponia nippon (crested ibis) (Eukaryotes > Animals > Birds > other Neoaves)
Projected from a reference pathway through KEGG orthologs, so not all of it need apply to this organism.
Class: Metabolism > Metabolism of cofactors and vitamins

Reactions:
* Riboflavin => FMN. ATP + Riboflavin <=> ADP + FMN (R00549, EC 2.7.1.26). Catalysed by riboflavin kinase: 104008678, RFK (104020888).
* FMN => FAD. ATP + FMN <=> Diphosphate + FAD (R00161, EC 2.7.7.2). Catalysed by FAD synthetase: FLAD1 (104012375).
* FMN => Riboflavin. FMN + H2O <=> Riboflavin + Orthophosphate (R00548, EC 3.1.3.2). Catalysed by tartrate-resistant acid phosphatase type 5: ACP5 (104012550); low molecular weight phosphotyrosine protein phosphatase: ACP1 (104013829); lysosomal acid phosphatase: ACP2 (104020466).
* FAD => FMN. FAD + H2O <=> AMP + FMN (R00160, EC 3.6.1.9). Catalysed by ectonucleotide pyrophosphatase/phosphodiesterase family member 1/3: ENPP1 (104008898), ENPP3 (104008900).
